L-serine biosynthesis in Kineothrix alysoides

Class: Amino-acid biosynthesis. Proteins placed by automatic annotation (unreviewed entries).

Sub-pathway: L-serine from 3-phospho-D-glycerate
Step 1 of 3: phosphoglycerate dehydrogenase (EC 1.1.1.95); 2-oxoglutarate reductase (EC 1.1.1.399). Genes: EDD76_10340 (A0A4R1R3G2)
  (2R)-3-phosphoglycerate + NAD(+) = 3-phosphooxypyruvate + NADH + H(+) [RHEA:12641]
  (R)-2-hydroxyglutarate + NAD(+) = 2-oxoglutarate + NADH + H(+) [RHEA:49612]
Step 2 of 3: phosphoserine transaminase (EC 2.6.1.52). Genes: serC (EDD76_10341, A0A4R1R366)
  O-phospho-L-serine + 2-oxoglutarate = 3-phosphooxypyruvate + L-glutamate [RHEA:14329]
  4-(phosphooxy)-L-threonine + 2-oxoglutarate = (R)-3-hydroxy-2-oxo-4-phosphooxybutanoate + L-glutamate [RHEA:16573]
